GDP-alpha-D-mannose biosynthesis in Galdieria sulphuraria

Class: Nucleotide-sugar biosynthesis. Proteins placed by automatic annotation (unreviewed entries).

Sub-pathway: alpha-D-mannose 1-phosphate from D-fructose 6-phosphate
Step 1 of 2: mannose-6-phosphate isomerase (EC 5.3.1.8). Genes: Gasu_38450 (M2VZ81)
  D-mannose 6-phosphate = D-fructose 6-phosphate [RHEA:12356]

Not placed at a step:
Other members. Genes: Gasu_27870 (M2X0C7)
